Glutathione metabolism in Biostraticola tofi

Class: Sulfur metabolism. Proteins placed by automatic annotation (unreviewed entries).

Member: glutathione gamma-glutamate hydrolase (EC 3.4.19.13); gamma-glutamyltransferase (EC 2.3.2.2). Genes: EDC52_105242 (A0A4V2W4F4)
  glutathione + H2O = L-cysteinylglycine + L-glutamate [RHEA:28807]
  an N-terminal (5-L-glutamyl)-[peptide] + an alpha-amino acid = 5-L-glutamyl amino acid + an N-terminal L-alpha-aminoacyl-[peptide] [RHEA:23904]
  an S-substituted glutathione + H2O = an S-substituted L-cysteinylglycine + L-glutamate [RHEA:59468]
